Protein homeostasis > ubiquitin-proteasome system > membrane-associated protein degradation > ER-associated protein degradation (ERAD) > delivery to proteasome > ubiquitin shuttling factor (RAD23)
Vanilla planifolia, MapMan bin assignment (PLAZA 5.0)

Identifier: 19.2.4.2.4.1
Parent bin: Protein homeostasis > ubiquitin-proteasome system > membrane-associated protein degradation > ER-associated protein degradation (ERAD) > delivery to proteasome

Genes assigned to this bin (5):
HPP92_013218, HPP92_018543, HPP92_013261, HPP92_013217, HPP92_013260
